ecModel (Yeast-Species-GEMs, ec_Schizosaccharomyces_pombe_GEM): Reactions with no subsystem (part 12 of 18)
Organism: Schizosaccharomyces pombe
3850 reactions and 969 genes.

- phosphatidyl-L-serine (1-16:1, 2-18:1) [endoplasmic reticulum membrane] => phosphatidyl-L-serine (1-16:1, 2-18:1) [vacuolar membrane]. phosphatidyl-L-serine (1-16:1, 2-18:1) transport, ER membrane-vacuolar membrane, no gene assigned.
- phosphatidyl-L-serine (1-16:1, 2-18:1) [vacuolar membrane] => phosphatidyl-L-serine (1-16:1, 2-18:1) [endoplasmic reticulum membrane]. phosphatidyl-L-serine (1-16:1, 2-18:1) transport, ER membrane-vacuolar membrane (reversible), no gene assigned.
- phosphatidyl-L-serine (1-16:1, 2-18:1) => pmet_r_3818 in the endoplasmic reticulum membrane. phosphatidyl-L-serine (1-16:1, 2-18:1) transport, ER membrane-Golgi membrane (arm), encoded by NEO1 [YD56_SCHPO] or DNF3 [YFRD_SCHPO].
- 2.3721e-07 prot_Q9UT43 [cytoplasm] + pmet_r_3818 [endoplasmic reticulum membrane] => phosphatidyl-L-serine (1-16:1, 2-18:1) [Golgi membrane]. phosphatidyl-L-serine (1-16:1, 2-18:1) transport, ER membrane-Golgi membrane (No2), encoded by DNF3 [YFRD_SCHPO].
- phosphatidyl-L-serine (1-16:1, 2-18:1) [endoplasmic reticulum membrane] + 2.3721e-07 prot_Q10309 [cytoplasm] => phosphatidyl-L-serine (1-16:1, 2-18:1) [cell envelope]. phosphatidyl-L-serine (1-16:1, 2-18:1) transport, ER membrane-cell envelope (No1), encoded by NEO1 [YD56_SCHPO].
- phosphatidyl-L-serine (1-16:1, 2-18:1) [cell envelope] + 2.3721e-07 prot_Q10309 [cytoplasm] => phosphatidyl-L-serine (1-16:1, 2-18:1) [endoplasmic reticulum membrane]. phosphatidyl-L-serine (1-16:1, 2-18:1) transport, ER membrane-cell envelope (reversible) (No1), encoded by NEO1 [YD56_SCHPO].
- 2.3721e-07 prot_Q9UT43 [cytoplasm] + pmet_r_3818_REV [Golgi membrane] => phosphatidyl-L-serine (1-16:1, 2-18:1) [endoplasmic reticulum membrane]. phosphatidyl-L-serine (1-16:1, 2-18:1) transport, ER membrane-Golgi membrane (reversible) (No2), encoded by DNF3 [YFRD_SCHPO].
- 2.3721e-07 prot_Q10309 [cytoplasm] + pmet_r_3819 [endoplasmic reticulum membrane] => phosphatidyl-L-serine (1-18:0, 2-18:1) [Golgi membrane]. phosphatidyl-L-serine (1-18:0, 2-18:1) transport, ER membrane-Golgi membrane (No1), encoded by NEO1 [YD56_SCHPO].
- phosphatidyl-L-serine (1-18:0, 2-18:1) => pmet_r_3819_REV in the Golgi membrane. phosphatidyl-L-serine (1-18:0, 2-18:1) transport, ER membrane-Golgi membrane (reversible) (arm), encoded by NEO1 [YD56_SCHPO] or DNF3 [YFRD_SCHPO].
- 2.3721e-07 prot_Q10309 [cytoplasm] + pmet_r_3819_REV [Golgi membrane] => phosphatidyl-L-serine (1-18:0, 2-18:1) [endoplasmic reticulum membrane]. phosphatidyl-L-serine (1-18:0, 2-18:1) transport, ER membrane-Golgi membrane (reversible) (No1), encoded by NEO1 [YD56_SCHPO].
- phosphatidyl-L-serine (1-18:0, 2-18:1) [endoplasmic reticulum membrane] => 0.790072 phosphatidyl-L-serine backbone [endoplasmic reticulum membrane] + 0.284483 C18:0 chain [cytoplasm] + 0.282467 C18:1 chain [cytoplasm]. phosphatidyl-L-serine (1-18:0, 2-18:1) [endoplasmic reticulum membrane] SLIME rxn, no gene assigned.
- phosphatidyl-L-serine (1-18:0, 2-18:1) [endoplasmic reticulum membrane] => phosphatidyl-L-serine (1-18:0, 2-18:1) [mitochondrial membrane]. phosphatidyl-L-serine (1-18:0, 2-18:1) transport, ER membrane-mitochondrial membrane, no gene assigned.
- phosphatidyl-L-serine (1-18:0, 2-18:1) [mitochondrial membrane] => phosphatidyl-L-serine (1-18:0, 2-18:1) [endoplasmic reticulum membrane]. phosphatidyl-L-serine (1-18:0, 2-18:1) transport, ER membrane-mitochondrial membrane (reversible), no gene assigned.
- phosphatidyl-L-serine (1-18:0, 2-18:1) [endoplasmic reticulum membrane] => phosphatidyl-L-serine (1-18:0, 2-18:1) [vacuolar membrane]. phosphatidyl-L-serine (1-18:0, 2-18:1) transport, ER membrane-vacuolar membrane, no gene assigned.
- phosphatidyl-L-serine (1-18:0, 2-18:1) [vacuolar membrane] => phosphatidyl-L-serine (1-18:0, 2-18:1) [endoplasmic reticulum membrane]. phosphatidyl-L-serine (1-18:0, 2-18:1) transport, ER membrane-vacuolar membrane (reversible), no gene assigned.
- phosphatidyl-L-serine (1-18:0, 2-18:1) => pmet_r_3819 in the endoplasmic reticulum membrane. phosphatidyl-L-serine (1-18:0, 2-18:1) transport, ER membrane-Golgi membrane (arm), encoded by NEO1 [YD56_SCHPO] or DNF3 [YFRD_SCHPO].
- 2.3721e-07 prot_Q9UT43 [cytoplasm] + pmet_r_3819 [endoplasmic reticulum membrane] => phosphatidyl-L-serine (1-18:0, 2-18:1) [Golgi membrane]. phosphatidyl-L-serine (1-18:0, 2-18:1) transport, ER membrane-Golgi membrane (No2), encoded by DNF3 [YFRD_SCHPO].
- phosphatidyl-L-serine (1-18:0, 2-18:1) [endoplasmic reticulum membrane] + 2.3721e-07 prot_Q10309 [cytoplasm] => phosphatidyl-L-serine (1-18:0, 2-18:1) [cell envelope]. phosphatidyl-L-serine (1-18:0, 2-18:1) transport, ER membrane-cell envelope (No1), encoded by NEO1 [YD56_SCHPO].
- phosphatidyl-L-serine (1-18:0, 2-18:1) [cell envelope] + 2.3721e-07 prot_Q10309 [cytoplasm] => phosphatidyl-L-serine (1-18:0, 2-18:1) [endoplasmic reticulum membrane]. phosphatidyl-L-serine (1-18:0, 2-18:1) transport, ER membrane-cell envelope (reversible) (No1), encoded by NEO1 [YD56_SCHPO].
- 2.3721e-07 prot_Q9UT43 [cytoplasm] + pmet_r_3819_REV [Golgi membrane] => phosphatidyl-L-serine (1-18:0, 2-18:1) [endoplasmic reticulum membrane]. phosphatidyl-L-serine (1-18:0, 2-18:1) transport, ER membrane-Golgi membrane (reversible) (No2), encoded by DNF3 [YFRD_SCHPO].
- 2.3721e-07 prot_Q10309 [cytoplasm] + pmet_r_3820 [endoplasmic reticulum membrane] => phosphatidyl-L-serine (1-18:1, 2-18:1) [Golgi membrane]. phosphatidyl-L-serine (1-18:1, 2-18:1) transport, ER membrane-Golgi membrane (No1), encoded by NEO1 [YD56_SCHPO].
- phosphatidyl-L-serine (1-18:1, 2-18:1) => pmet_r_3820_REV in the Golgi membrane. phosphatidyl-L-serine (1-18:1, 2-18:1) transport, ER membrane-Golgi membrane (reversible) (arm), encoded by NEO1 [YD56_SCHPO] or DNF3 [YFRD_SCHPO].
- 2.3721e-07 prot_Q10309 [cytoplasm] + pmet_r_3820_REV [Golgi membrane] => phosphatidyl-L-serine (1-18:1, 2-18:1) [endoplasmic reticulum membrane]. phosphatidyl-L-serine (1-18:1, 2-18:1) transport, ER membrane-Golgi membrane (reversible) (No1), encoded by NEO1 [YD56_SCHPO].
- phosphatidyl-L-serine (1-18:1, 2-18:1) [endoplasmic reticulum membrane] => 0.788056 phosphatidyl-L-serine backbone [endoplasmic reticulum membrane] + 0.564934 C18:1 chain [cytoplasm]. phosphatidyl-L-serine (1-18:1, 2-18:1) [endoplasmic reticulum membrane] SLIME rxn, no gene assigned.
- phosphatidyl-L-serine (1-18:1, 2-18:1) [endoplasmic reticulum membrane] => phosphatidyl-L-serine (1-18:1, 2-18:1) [mitochondrial membrane]. phosphatidyl-L-serine (1-18:1, 2-18:1) transport, ER membrane-mitochondrial membrane, no gene assigned.
- phosphatidyl-L-serine (1-18:1, 2-18:1) [mitochondrial membrane] => phosphatidyl-L-serine (1-18:1, 2-18:1) [endoplasmic reticulum membrane]. phosphatidyl-L-serine (1-18:1, 2-18:1) transport, ER membrane-mitochondrial membrane (reversible), no gene assigned.
- phosphatidyl-L-serine (1-18:1, 2-18:1) [endoplasmic reticulum membrane] => phosphatidyl-L-serine (1-18:1, 2-18:1) [vacuolar membrane]. phosphatidyl-L-serine (1-18:1, 2-18:1) transport, ER membrane-vacuolar membrane, no gene assigned.
- phosphatidyl-L-serine (1-18:1, 2-18:1) [vacuolar membrane] => phosphatidyl-L-serine (1-18:1, 2-18:1) [endoplasmic reticulum membrane]. phosphatidyl-L-serine (1-18:1, 2-18:1) transport, ER membrane-vacuolar membrane (reversible), no gene assigned.
- phosphatidyl-L-serine (1-18:1, 2-18:1) => pmet_r_3820 in the endoplasmic reticulum membrane. phosphatidyl-L-serine (1-18:1, 2-18:1) transport, ER membrane-Golgi membrane (arm), encoded by NEO1 [YD56_SCHPO] or DNF3 [YFRD_SCHPO].
- 2.3721e-07 prot_Q9UT43 [cytoplasm] + pmet_r_3820 [endoplasmic reticulum membrane] => phosphatidyl-L-serine (1-18:1, 2-18:1) [Golgi membrane]. phosphatidyl-L-serine (1-18:1, 2-18:1) transport, ER membrane-Golgi membrane (No2), encoded by DNF3 [YFRD_SCHPO].
- phosphatidyl-L-serine (1-18:1, 2-18:1) [endoplasmic reticulum membrane] + 2.3721e-07 prot_Q10309 [cytoplasm] => phosphatidyl-L-serine (1-18:1, 2-18:1) [cell envelope]. phosphatidyl-L-serine (1-18:1, 2-18:1) transport, ER membrane-cell envelope (No1), encoded by NEO1 [YD56_SCHPO].
- phosphatidyl-L-serine (1-18:1, 2-18:1) [cell envelope] + 2.3721e-07 prot_Q10309 [cytoplasm] => phosphatidyl-L-serine (1-18:1, 2-18:1) [endoplasmic reticulum membrane]. phosphatidyl-L-serine (1-18:1, 2-18:1) transport, ER membrane-cell envelope (reversible) (No1), encoded by NEO1 [YD56_SCHPO].
- 2.3721e-07 prot_Q9UT43 [cytoplasm] + pmet_r_3820_REV [Golgi membrane] => phosphatidyl-L-serine (1-18:1, 2-18:1) [endoplasmic reticulum membrane]. phosphatidyl-L-serine (1-18:1, 2-18:1) transport, ER membrane-Golgi membrane (reversible) (No2), encoded by DNF3 [YFRD_SCHPO].
- => prot_Q10314 in the cytoplasm. prot_Q10314_exchange, encoded by URH1 [YD62_SCHPO].
- => prot_Q10318 in the cytoplasm. prot_Q10318_exchange, encoded by ILV3 [ILV3_SCHPO].
- => prot_Q10334 in the cytoplasm. prot_Q10334_exchange, encoded by ALT1 [ALAT_SCHPO].
- => prot_Q10349 in the cytoplasm. prot_Q10349_exchange, encoded by SER1 [SERC_SCHPO].
- => prot_Q10366 in the cytoplasm. prot_Q10366_exchange, encoded by PIK1 [PIK1_SCHPO].
- => prot_Q10479 in the cytoplasm. prot_Q10479_exchange, encoded by ALG8 [ALG8_SCHPO].
- => prot_Q10488 in the cytoplasm. prot_Q10488_exchange, encoded by ETR1 [ETR1_SCHPO].
- => prot_Q10489 in the cytoplasm. prot_Q10489_exchange, encoded by PDA1 [ODPA_SCHPO].
- => prot_Q10490 in the cytoplasm. prot_Q10490_exchange, encoded by CDC60 [SYLC_SCHPO].
- => prot_Q12043 in the cytoplasm. prot_Q12043_exchange, encoded by TGL5 [YOR081C].
- => prot_Q12068 in the cytoplasm. prot_Q12068_exchange, encoded by GRE2 [YOL151W].
- => prot_Q12165 in the cytoplasm. prot_Q12165_exchange, encoded by ATP16 [YDL004W].
- => prot_Q12166 in the cytoplasm. prot_Q12166_exchange, encoded by LEU9 [YOR108W].
- => prot_Q12198 in the cytoplasm. prot_Q12198_exchange, encoded by YLL058W.
- => prot_Q12233 in the cytoplasm. prot_Q12233_exchange, encoded by ATP20 [YPR020W].
- => prot_Q12246 in the cytoplasm. prot_Q12246_exchange, encoded by LCB4 [YOR171C].
- => prot_Q12271 in the cytoplasm. prot_Q12271_exchange, encoded by INP53 [YOR109W].
- => prot_Q12305 in the cytoplasm. prot_Q12305_exchange, encoded by RDL1 [YOR285W].
- => prot_Q12349 in the cytoplasm. prot_Q12349_exchange, encoded by ATP14 [YLR295C].
- => prot_Q12458 in the cytoplasm. prot_Q12458_exchange, encoded by YPR1 [YDR368W].
- => prot_Q12525 in the cytoplasm. prot_Q12525_exchange, encoded by MHT1 [YLL062C].
- => prot_Q12691 in the cytoplasm. prot_Q12691_exchange, encoded by ENA5 [YDR038C].
- => prot_Q1K9C2 in the cytoplasm. prot_Q1K9C2_exchange, encoded by MET5 [MET5_SCHPO].
- => prot_Q3E731 in the cytoplasm. prot_Q3E731_exchange, encoded by COX19 [YLL018C-A].
- => prot_Q3E7B6 in the cytoplasm. prot_Q3E7B6_exchange, encoded by VMA9 [YCL005W-A].
- => prot_Q42598 in the cytoplasm. prot_Q42598_exchange, encoded by THR4 [THRC_SCHPO].
- => prot_Q4LB35 in the cytoplasm. prot_Q4LB35_exchange, encoded by FOL1 [FOL1_SCHPO].
- => prot_Q7Z9H9 in the cytoplasm. prot_Q7Z9H9_exchange, encoded by FIG4 [FIG4_SCHPO].
- => prot_Q8NKC0 in the cytoplasm. prot_Q8NKC0_exchange, encoded by ASP1 [ASPG3_SCHPO].
- => prot_Q8NKC1 in the cytoplasm. prot_Q8NKC1_exchange, encoded by COMT2_SCHPO.
- => prot_Q8NKC2 in the cytoplasm. prot_Q8NKC2_exchange, encoded by ERR2 [ENO12_SCHPO].
- => prot_Q8TFF9 in the cytoplasm. prot_Q8TFF9_exchange, encoded by AMD2 [YP23_SCHPO].
- H2O + 2-Phenylacetamide + 3.8495e-08 prot_Q8TFF9 => ammonium + phenylacetic acid in the cytoplasm. 2-phenylacetamide amidohydrolase (No1), encoded by AMD2 [YP23_SCHPO].
- H+ + phenylacetic acid => 4-hydroxyphenyl acetate in the cytoplasm. R06790, no gene assigned.
- ammonium + phenylacetic acid + 3.8495e-08 prot_Q8TFF9 => H2O + 2-Phenylacetamide in the cytoplasm. 2-phenylacetamide amidohydrolase (reversible) (No1), encoded by AMD2 [YP23_SCHPO].
- H2O + (Indol-3-yl)acetamide + 3.8495e-08 prot_Q8TFF9 => ammonium + indole-3-acetate in the cytoplasm. Indole-3-acetamide amidohydrolase (No1), encoded by AMD2 [YP23_SCHPO].
- indole-3-acetate [cytoplasm] => indole-3-acetate [mitochondrion]. indole-3-acetate transport, no gene assigned.
- indole-3-acetate [mitochondrion] => indole-3-acetate [cytoplasm]. indole-3-acetate transport (reversible), no gene assigned.
- ammonium + indole-3-acetate + 3.8495e-08 prot_Q8TFF9 => H2O + (Indol-3-yl)acetamide in the cytoplasm. Indole-3-acetamide amidohydrolase (reversible) (No1), encoded by AMD2 [YP23_SCHPO].
- H2O + Monocarboxylic acid amide + 3.8495e-08 prot_Q8TFF9 => ammonium + Carboxylate in the cytoplasm. Monocarboxylic acid amide amidohydrolase (No1), encoded by AMD2 [YP23_SCHPO].
- ammonium + Carboxylate + 3.8495e-08 prot_Q8TFF9 => H2O + Monocarboxylic acid amide in the cytoplasm. Monocarboxylic acid amide amidohydrolase (reversible) (No1), encoded by AMD2 [YP23_SCHPO].
- ammonium + Acrylic acid + 3.8495e-08 prot_Q8TFF9 => H2O + Acrylamide in the cytoplasm. Probable amidase (EC 3.5.1.4) (No1), encoded by AMD2 [YP23_SCHPO].
- H2O + Acrylamide + 8.3342e-07 prot_Q8TFF9 => ammonium + Acrylic acid in the cytoplasm. Probable amidase (EC 3.5.1.4) (reversible) (No1), encoded by AMD2 [YP23_SCHPO].
- H2O + Benzamide + 2.3304e-07 prot_Q8TFF9 => ammonium + Benzoate in the cytoplasm. Acylamide aminohydrolase (No1), encoded by AMD2 [YP23_SCHPO].
- ammonium + Benzoate + 3.8495e-08 prot_Q8TFF9 => H2O + Benzamide in the cytoplasm. Acylamide aminohydrolase (reversible) (No1), encoded by AMD2 [YP23_SCHPO].
- => prot_Q8TFH0 in the cytoplasm. prot_Q8TFH0_exchange, encoded by PFK26 [YIKE_SCHPO].
- => prot_Q8WZJ7 in the cytoplasm. prot_Q8WZJ7_exchange, encoded by MIS1 [C1TC_SCHPO].
- => prot_Q8WZK2 in the cytoplasm. prot_Q8WZK2_exchange, encoded by MCD4 [MCD4_SCHPO].
- => prot_Q92338 in the cytoplasm. prot_Q92338_exchange, encoded by COQ8 [ABCI_SCHPO].
- => prot_Q92370 in the cytoplasm. prot_Q92370_exchange, encoded by TRP3 [TRPG_SCHPO].
- => prot_Q96WW6 in the cytoplasm. prot_Q96WW6_exchange, encoded by ALG2 [ALG2_SCHPO].
- => prot_Q9C0U6 in the cytoplasm. prot_Q9C0U6_exchange, encoded by XKS1 [XKS1_SCHPO].
- => prot_Q9C0V7 in the cytoplasm. prot_Q9C0V7_exchange, encoded by YHJ2_SCHPO.
- H2O + estrone 3-sulfate + 1.9425e-06 prot_Q9C0V7 => H+ + sulphate + estrone in the cytoplasm. Estrone 3-sulfate sulfohydrolase (No1), encoded by YHJ2_SCHPO.
- => prot_Q9C0W1 in the cytoplasm. prot_Q9C0W1_exchange, encoded by NRK1 [NRK1_SCHPO].
- => prot_Q9C0Y9 in the cytoplasm. prot_Q9C0Y9_exchange, encoded by SPEB3_SCHPO.
- => prot_Q9C102 in the cytoplasm. prot_Q9C102_exchange, encoded by GLT1 [GLT1_SCHPO].
- => prot_Q9C104 in the cytoplasm. prot_Q9C104_exchange, encoded by GDE1 [GDE1_SCHPO].
- => prot_Q9C105 in the cytoplasm. prot_Q9C105_exchange, encoded by CTS1 [YKT4_SCHPO].
- chitin + H2O + 3.3283e-06 prot_Q9C105 => N-Acetyl-D-glucosamine in the cytoplasm. [1,4-(N-Acetyl-beta-D-glucosaminyl)]n glycanohydrolase (No1), encoded by CTS1 [YKT4_SCHPO].
- N-Acetyl-D-glucosamine + 2.3721e-07 prot_Q9C105 => chitin + H2O in the cytoplasm. [1,4-(N-Acetyl-beta-D-glucosaminyl)]n glycanohydrolase (reversible) (No1), encoded by CTS1 [YKT4_SCHPO].
- => prot_Q9C1W3 in the cytoplasm. prot_Q9C1W3_exchange, encoded by ERG1 [ERG1_SCHPO].
- => prot_Q9C1W8 in the cytoplasm. prot_Q9C1W8_exchange, encoded by PPN1 [PPN1_SCHPO].
- 1.8057e-09 prot_Q9C1W8 + pmet_r_4403 => diphosphate + phosphate in the cytoplasm. Triphosphate phosphohydrolase (No2), encoded by PPN1 [PPN1_SCHPO].
- => prot_Q9C1X2 in the cytoplasm. prot_Q9C1X2_exchange, encoded by DLD2 [YN53_SCHPO].
- => prot_Q9HDU2 in the cytoplasm. prot_Q9HDU2_exchange, encoded by GAL1 [GAL1_SCHPO].
- => prot_Q9HDU5 in the cytoplasm. prot_Q9HDU5_exchange, encoded by GAL7 [GAL7_SCHPO].
- => prot_Q9HDU6 in the cytoplasm. prot_Q9HDU6_exchange, encoded by PAN5 [PANE_SCHPO].
- => prot_Q9HDV9 in the cytoplasm. prot_Q9HDV9_exchange, encoded by GCV3 [GCSH_SCHPO].
- => prot_Q9HDW1 in the cytoplasm. prot_Q9HDW1_exchange, encoded by PGS1 [PGPS1_SCHPO].
- => prot_Q9HDW6 in the cytoplasm. prot_Q9HDW6_exchange, encoded by VMA5 [VATC_SCHPO].
- => prot_Q9HDW7 in the cytoplasm. prot_Q9HDW7_exchange, encoded by PMC1 [ATC2_SCHPO].
- H2O [vacuole] + Ca(2+) [cytoplasm] + ATP [vacuole] + 6.8083e-06 prot_Q9HDW7 [cytoplasm] => H+ [vacuole] + phosphate [vacuole] + Ca(2+) [vacuole] + ADP [vacuole]. Calcium-transporting ATPase 2 (EC 3.6.3.8) (Vacuolar Ca(2+)-ATPase) (No1), encoded by PMC1 [ATC2_SCHPO].
- => prot_Q9HDW8 in the cytoplasm. prot_Q9HDW8_exchange, encoded by GRX5 [GLRX5_SCHPO].
- => prot_Q9HDW9 in the cytoplasm. prot_Q9HDW9_exchange, encoded by GPI12 [GPI12_SCHPO].
- => prot_Q9HDX2 in the cytoplasm. prot_Q9HDX2_exchange, encoded by YKN3_SCHPO.
- => prot_Q9HDX3 in the cytoplasm. prot_Q9HDX3_exchange, encoded by YKN2_SCHPO.
- H2O + (3S)-versiconol acetate + 2.3721e-07 prot_Q9HDX3 => acetate + H+ + (S)-versiconol in the cytoplasm. versiconol acetate O-acetylhydrolase (No1), encoded by YKN2_SCHPO.
- H2O + (2S,3S)-versiconal hemiacetal acetate + 2.3721e-07 prot_Q9HDX3 => acetate + H+ + (2S-3S)-versiconal hemiacetal in the cytoplasm. versiconal-hemiacetal-acetate O-acetylhydrolase (No1), encoded by YKN2_SCHPO.
- => prot_Q9HDX8 in the cytoplasm. prot_Q9HDX8_exchange, encoded by ALO1 [ALO_SCHPO].
- D-arabinono-1,4-lactone + oxygen + 1.3291e-05 prot_Q9HDX8 => dehydro-D-arabinono-1,4-lactone + hydrogen peroxide in the cytoplasm. D-arabinono-1,4-lactone oxidase (No1), encoded by ALO1 [ALO_SCHPO].
- dehydro-D-arabinono-1,4-lactone + hydrogen peroxide + 1.3291e-05 prot_Q9HDX8 => D-arabinono-1,4-lactone + oxygen in the cytoplasm. D-arabinono-1,4-lactone oxidase (reversible) (No1), encoded by ALO1 [ALO_SCHPO].
- => prot_Q9HDX9 in the cytoplasm. prot_Q9HDX9_exchange, encoded by MSE1 [SYEM_SCHPO].
- => prot_Q9HE08 in the cytoplasm. prot_Q9HE08_exchange, encoded by MDE1 [MTNB_SCHPO].
- => prot_Q9HFE1 in the cytoplasm. prot_Q9HFE1_exchange, encoded by FET4 [FET4_SCHPO].
- => prot_Q9P377 in the cytoplasm. prot_Q9P377_exchange, encoded by GSC2 [BGS3_SCHPO].
- => prot_Q9P381 in the cytoplasm. prot_Q9P381_exchange, encoded by CDS1 [CDSH_SCHPO].
- => prot_Q9P5N3 in the cytoplasm. prot_Q9P5N3_exchange, encoded by ALR2_SCHPO.
- => prot_Q9P6I0 in the cytoplasm. prot_Q9P6I0_exchange, encoded by SLM5 [SYNM_SCHPO].
- => prot_Q9P6I2 in the cytoplasm. prot_Q9P6I2_exchange, encoded by DUG1 [DUG1_SCHPO].
- => prot_Q9P6I5 in the cytoplasm. prot_Q9P6I5_exchange, encoded by GUK1 [KGUA_SCHPO].
- => prot_Q9P6I7 in the cytoplasm. prot_Q9P6I7_exchange, encoded by AAH1 [ADE_SCHPO].
- => prot_Q9P6I8 in the cytoplasm. prot_Q9P6I8_exchange, encoded by YHG1_SCHPO.
- NAD + propan-2-ol + 5.2312e-06 prot_Q9P6I8 => H+ + NADH + acetone in the cytoplasm. propan-2-ol:D+ oxidoreductase (No1), encoded by YHG1_SCHPO.
- H+ + NADPH + oxygen + acetone => H2O + NADP(+) + methyl acetate in the cytoplasm. acetone,DPH:oxygen oxidoreductase (methyl acetate-forming) (EC 1.14.13.226), no gene assigned.
- H+ + NADH + acetone + 5.5556e-07 prot_Q9P6I8 => NAD + propan-2-ol in the cytoplasm. propan-2-ol:D+ oxidoreductase (reversible) (No1), encoded by YHG1_SCHPO.
- => prot_Q9P6J3 in the cytoplasm. prot_Q9P6J3_exchange, encoded by IMA2 [MALT_SCHPO].
- => prot_Q9P6J6 in the cytoplasm. prot_Q9P6J6_exchange, encoded by BGLS_SCHPO.
- pmet_r_5045 + 3.2061e-08 prot_Q9P6J6 => 2 beta-D-Glucose in the cytoplasm. cellobiose glucohydrolase (No2), encoded by BGLS_SCHPO.
- 2 beta-D-Glucose => pmet_r_5045_REV in the cytoplasm. cellobiose glucohydrolase (reversible) (arm), encoded by YFT6_SCHPO or BGLS_SCHPO.
- 3.2061e-08 prot_Q9UUG2 + pmet_r_5045_REV => H2O + beta-cellobiose in the cytoplasm. cellobiose glucohydrolase (reversible) (No1), encoded by YFT6_SCHPO.
- H2O + beta-cellobiose => pmet_r_5045 in the cytoplasm. cellobiose glucohydrolase (arm), encoded by YFT6_SCHPO or BGLS_SCHPO.
- pmet_r_5045 + 3.2061e-08 prot_Q9UUG2 => 2 beta-D-Glucose in the cytoplasm. cellobiose glucohydrolase (No1), encoded by YFT6_SCHPO.
- 3.2061e-08 prot_Q9P6J6 + pmet_r_5045_REV => H2O + beta-cellobiose in the cytoplasm. cellobiose glucohydrolase (reversible) (No2), encoded by BGLS_SCHPO.
- => prot_Q9P6M1 in the cytoplasm. prot_Q9P6M1_exchange, encoded by GTT1 [GST3_SCHPO].
- => prot_Q9P6N5 in the cytoplasm. prot_Q9P6N5_exchange, encoded by LCB3 [DS1PP_SCHPO].
- => prot_Q9P6Q2 in the cytoplasm. prot_Q9P6Q2_exchange, encoded by UTR4 [ENOPH_SCHPO].
- => prot_Q9P6Q5 in the cytoplasm. prot_Q9P6Q5_exchange, encoded by DUT1 [DUT_SCHPO].
- => prot_Q9P6R5 in the cytoplasm. prot_Q9P6R5_exchange, encoded by GPI14 [GPI14_SCHPO].
- => prot_Q9P772 in the cytoplasm. prot_Q9P772_exchange, encoded by GUA1 [GUAA_SCHPO].
- => prot_Q9P777 in the cytoplasm. prot_Q9P777_exchange, encoded by HIS4 [HISX_SCHPO].
- => prot_Q9P786 in the cytoplasm. prot_Q9P786_exchange, encoded by MTD1 [MTD1_SCHPO].
- => prot_Q9P791 in the cytoplasm. prot_Q9P791_exchange, encoded by YSA1 [YN8C_SCHPO].
- H2O + ADP-ribose + 7.5075e-07 prot_Q9P791 => AMP + 2 H+ + D-ribofuranose 5-phosphate in the cytoplasm. ADP-ribose pyrophosphatase (EC 3.6.1.13) (ADP-ribose diphosphatase) (ADP-ribose phosphohydrolase) (Adenosine diphosphoribose pyrophosphatase) (ADPR-PPase) (No1), encoded by YSA1 [YN8C_SCHPO].
- AMP + 2 H+ + D-ribofuranose 5-phosphate + 6.8587e-07 prot_Q9P791 => H2O + ADP-ribose in the cytoplasm. ADP-ribose pyrophosphatase (EC 3.6.1.13) (ADP-ribose diphosphatase) (ADP-ribose phosphohydrolase) (Adenosine diphosphoribose pyrophosphatase) (ADPR-PPase) (reversible) (No1), encoded by YSA1 [YN8C_SCHPO].
- ADP-ribose [cytoplasm] => ADP-ribose [nucleus]. ADP-ribose transport, no gene assigned.
- ADP-ribose [nucleus] => ADP-ribose [cytoplasm]. ADP-ribose transport (reversible), no gene assigned.
- => prot_Q9P7B4 in the cytoplasm. prot_Q9P7B4_exchange, encoded by YMR226C [YI13_SCHPO].
- => prot_Q9P7C3 in the cytoplasm. prot_Q9P7C3_exchange, encoded by MNS1 [MNS1_SCHPO].
- => prot_Q9P7D4 in the cytoplasm. prot_Q9P7D4_exchange, encoded by ACO2 [ACON2_SCHPO].
- => prot_Q9P7E3 in the cytoplasm. prot_Q9P7E3_exchange, encoded by SPE2 [DCAM_SCHPO].
- => prot_Q9P7F2 in the cytoplasm. prot_Q9P7F2_exchange, encoded by CAO1_SCHPO.
- H2O + oxygen + tyramine + 7.9365e-06 prot_Q9P7F2 => ammonium + hydrogen peroxide + (4-hydroxyphenyl)acetaldehyde in the cytoplasm. Tyramine:oxygen oxidoreductase(deaminating)(flavin-containing) (No1), encoded by CAO1_SCHPO.
- H2O + oxygen + phenylethylamine + 1.3291e-05 prot_Q9P7F2 => ammonium + hydrogen peroxide + phenylacetaldehyde in the cytoplasm. Phenethylamine:oxygen oxidoreductase (deaminating) (No1), encoded by CAO1_SCHPO.
- phenylacetaldehyde [cytoplasm] => phenylacetaldehyde [extracellular]. phenylacetaldehyde transport, no gene assigned.
- phenylacetaldehyde [extracellular] => phenylacetaldehyde [cytoplasm]. phenylacetaldehyde transport (reversible), no gene assigned.
- phenylacetaldehyde [cytoplasm] => phenylacetaldehyde [mitochondrion]. phenylacetaldehyde transport, no gene assigned.
- phenylacetaldehyde [mitochondrion] => phenylacetaldehyde [cytoplasm]. phenylacetaldehyde transport (reversible), no gene assigned.
- H2O + oxygen + dopamine + 0.0005144 prot_Q9P7F2 => ammonium + hydrogen peroxide + 3,4-dihydroxyphenylacetaldehyde in the cytoplasm. 4-(2-Aminoethyl)-1,2-benzenediol:oxygen oxidoreductase(deaminating)(flavin-containing) (No1), encoded by CAO1_SCHPO.
- H2O + oxygen + methylamine + 4.9603e-05 prot_Q9P7F2 => ammonium + formaldehyde + hydrogen peroxide in the cytoplasm. methylamine:oxygen oxidoreductase (deaminating) (copper-containing) (No1), encoded by CAO1_SCHPO.
- => prot_Q9P7F8 in the cytoplasm. prot_Q9P7F8_exchange, encoded by GET3 [GET3_SCHPO].
- => prot_Q9P7G9 in the cytoplasm. prot_Q9P7G9_exchange, encoded by MET14 [KAPS_SCHPO].
- => prot_Q9P7L3 in the cytoplasm. prot_Q9P7L3_exchange, encoded by RIB7 [RIB7_SCHPO].
- => prot_Q9P7L5 in the cytoplasm. prot_Q9P7L5_exchange, encoded by CAR2 [OAT_SCHPO].
- => prot_Q9P7M9 in the cytoplasm. prot_Q9P7M9_exchange, encoded by RIB1 [RIB1_SCHPO].
- => prot_Q9P7P0 in the cytoplasm. prot_Q9P7P0_exchange, encoded by SCT1 [YOL4_SCHPO].
- => prot_Q9P7P7 in the cytoplasm. prot_Q9P7P7_exchange, encoded by LDH_SCHPO.
- => prot_Q9P7P8 in the cytoplasm. prot_Q9P7P8_exchange, encoded by DDH1_SCHPO.
- => prot_Q9P7Q9 in the cytoplasm. prot_Q9P7Q9_exchange, encoded by ALG9 [ALG9_SCHPO].
- => prot_Q9P7R0 in the cytoplasm. prot_Q9P7R0_exchange, encoded by ARO1 [ARO1_SCHPO].
- => prot_Q9P7T0 in the cytoplasm. prot_Q9P7T0_exchange, encoded by SIDA_SCHPO.
- => prot_Q9P7T1 in the cytoplasm. prot_Q9P7T1_exchange, encoded by SIB1_SCHPO.
- 2 ATP + L-proline + L-tryptophan + 9.2593e-06 prot_Q9P7T1 => 2 AMP + 2 diphosphate + 2 H+ + brevianamide F in the cytoplasm. MNXR113982 (No1), encoded by SIB1_SCHPO.
- 2 AMP + 2 diphosphate + 2 H+ + brevianamide F + 7.0323e-06 prot_Q9P7T1 => 2 ATP + L-proline + L-tryptophan in the cytoplasm. MNXR113982 (reversible) (No1), encoded by SIB1_SCHPO.
- L-proline [cytoplasm] => L-proline [mitochondrion]. L-proline transport, no gene assigned.
- L-proline [mitochondrion] => L-proline [cytoplasm]. L-proline transport (reversible), no gene assigned.
- H+ [cytoplasm] + L-proline [cytoplasm] => H+ [extracellular] + L-proline [extracellular]. L-proline transport (reversible), encoded by GAP1 [YKR039W] or PUT4 [PUT4_SCHPO].
- H+ [extracellular] + L-proline [extracellular] => H+ [cytoplasm] + L-proline [cytoplasm]. L-proline transport, encoded by GAP1 [YKR039W] or PUT4 [PUT4_SCHPO].
- L-tryptophan [cytoplasm] => L-tryptophan [mitochondrion]. tryptophan transport, no gene assigned.
- H+ [cytoplasm] + L-tryptophan [cytoplasm] => H+ [extracellular] + L-tryptophan [extracellular]. L-tryptophan transport (reversible), encoded by BAP2 [YBR068C] or TAT1 [YBR069C] or BAP3 [YDR046C] or GAP1 [YKR039W] or TAT2 [YOL020W].
- H+ [extracellular] + L-tryptophan [extracellular] => H+ [cytoplasm] + L-tryptophan [cytoplasm]. L-tryptophan transport, encoded by BAP2 [YBR068C] or TAT1 [YBR069C] or BAP3 [YDR046C] or GAP1 [YKR039W] or TAT2 [YOL020W].
- => prot_Q9P7T7 in the cytoplasm. prot_Q9P7T7_exchange, encoded by POF1 [POF1L_SCHPO].
- => prot_Q9P7U2 in the cytoplasm. prot_Q9P7U2_exchange, encoded by YPL088W [YI7E_SCHPO].
- => prot_Q9P7W2 in the cytoplasm. prot_Q9P7W2_exchange, encoded by FAU1 [FTHC_SCHPO].
- 5-formyltetrahydrofolic acid [mitochondrion] + ATP [mitochondrion] + 0.00027778 prot_Q9P7W2 [cytoplasm] => 5,10-methenyl-THF [mitochondrion] + ADP [mitochondrion] + phosphate [mitochondrion]. 5-formethyltetrahydrofolate cyclo-ligase (No1), encoded by FAU1 [FTHC_SCHPO].
- 5-formyltetrahydrofolic acid + ATP + H2O + 0.00027778 prot_Q9P7W2 => 10-formyl-THF + ADP + H+ + phosphate in the cytoplasm. 5-formyltetrahydrofolate:10-formyltetrahydrofolate isomerase (No1), encoded by FAU1 [FTHC_SCHPO].
- => prot_Q9P7W3 in the cytoplasm. prot_Q9P7W3_exchange, encoded by ACL1_SCHPO.
- => prot_Q9P7X0 in the cytoplasm. prot_Q9P7X0_exchange, encoded by SDH4 [DHSD_SCHPO].
- => prot_Q9P7Y7 in the cytoplasm. prot_Q9P7Y7_exchange, encoded by PRO3 [P5CR_SCHPO].
- => prot_Q9UQW6 in the cytoplasm. prot_Q9UQW6_exchange, encoded by ERG10 [THIL_SCHPO].
- => prot_Q9UQW9 in the cytoplasm. prot_Q9UQW9_exchange, encoded by SPE1 [DCOR_SCHPO].
- => prot_Q9UQX0 in the cytoplasm. prot_Q9UQX0_exchange, encoded by SOD2 [SODM_SCHPO].
- 2 H+ [mitochondrion] + 2 superoxide [mitochondrion] + 2.7778e-09 prot_Q9UQX0 [cytoplasm] => hydrogen peroxide [mitochondrion] + oxygen [mitochondrion]. superoxide:superoxide oxidoreductase (No1), encoded by SOD2 [SODM_SCHPO].
- hydrogen peroxide [mitochondrion] + oxygen [mitochondrion] + 2.7778e-09 prot_Q9UQX0 [cytoplasm] => 2 H+ [mitochondrion] + 2 superoxide [mitochondrion]. superoxide:superoxide oxidoreductase (reversible) (No1), encoded by SOD2 [SODM_SCHPO].
- => prot_Q9UR39 in the cytoplasm. prot_Q9UR39_exchange, encoded by HST4 [HST4_SCHPO].
- => prot_Q9URM2 in the cytoplasm. prot_Q9URM2_exchange, encoded by TKL2 [TKT_SCHPO].
- => prot_Q9URU6 in the cytoplasm. prot_Q9URU6_exchange, encoded by EXG1 [EXG1_SCHPO].
- => prot_Q9URV4 in the cytoplasm. prot_Q9URV4_exchange, encoded by NAT2 [YBL7_SCHPO].
- => prot_Q9URW9 in the cytoplasm. prot_Q9URW9_exchange, encoded by ALD2 [YLX7_SCHPO].
- => prot_Q9URX0 in the cytoplasm. prot_Q9URX0_exchange, encoded by YLX6_SCHPO.
- L-rhamnonate + 2.6773e-06 prot_Q9URX0 => H2O + 2-dehydro-3-deoxy-L-rhamnonate in the cytoplasm. L-Rhamnonate hydro-lyase (No1), encoded by YLX6_SCHPO.
- => prot_Q9URX3 in the cytoplasm. prot_Q9URX3_exchange, encoded by Lachancea_cidri@Seq_4661.
- H2O + 1-aminocyclopropane-1-carboxylate + 1.9026e-06 prot_Q9URX3 => 2-oxobutanoate + ammonium in the cytoplasm. "1-aminocyclopropane-1-carboxylate aminohydrolase (isomerizing);1-aminocyclopropane-1-carboxylate endolyase (deaminating)" (No1), encoded by Lachancea_cidri@Seq_4661.
- H2O + L-cysteate + 1.9026e-06 prot_Q9URX3 => ammonium + H+ + pyruvate + sulphite in the cytoplasm. L-cysteate bisulfite-lyase (deaminating) (No1), encoded by Lachancea_cidri@Seq_4661.
- => prot_Q9URX4 in the cytoplasm. prot_Q9URX4_exchange, encoded by YFZB_SCHPO.
- => prot_Q9URX7 in the cytoplasm. prot_Q9URX7_exchange, encoded by HMT1 [ANM1_SCHPO].
- => prot_Q9URY5 in the cytoplasm. prot_Q9URY5_exchange, encoded by YHB1 [FHP_SCHPO].
- NADH + 2 oxygen + 2 nitric oxide + 3.3467e-06 prot_Q9URY5 => H+ + NAD + 2 nitrate in the cytoplasm. nitric oxide, NADPH2:oxygen oxidoreductase (No1), encoded by YHB1 [FHP_SCHPO].
- NADPH + 2 oxygen + 2 nitric oxide + 4.1459e-07 prot_Q9URY5 => H+ + NADP(+) + 2 nitrate in the cytoplasm. Flavohemoprotein (EC 1.14.12.17) (Flavohemoglobin) (Hemoglobin-like protein) (Nitric oxide dioxygenase) (NO oxygenase) (NOD) (No1), encoded by YHB1 [FHP_SCHPO].
- => prot_Q9URY7 in the cytoplasm. prot_Q9URY7_exchange, encoded by FMDA_SCHPO.
- => prot_Q9URZ0 in the cytoplasm. prot_Q9URZ0_exchange, encoded by AGAL_SCHPO.
- H2O + melibiose + 2.6034e-07 prot_Q9URZ0 => D-galactose + D-glucose in the cytoplasm. melibiose galactohydrolase (No1), encoded by AGAL_SCHPO.
- => prot_Q9URZ7 in the cytoplasm. prot_Q9URZ7_exchange, encoded by FBP26 [YK72_SCHPO].
- => prot_Q9URZ8 in the cytoplasm. prot_Q9URZ8_exchange, encoded by VMA11 [VATL2_SCHPO].
- => prot_Q9US14 in the cytoplasm. prot_Q9US14_exchange, encoded by ARG82 [YK64_SCHPO].
- => prot_Q9US20 in the cytoplasm. prot_Q9US20_exchange, encoded by SLC1 [YLD2_SCHPO].
- => prot_Q9US27 in the cytoplasm. prot_Q9US27_exchange, encoded by LOA1 [LOA1_SCHPO].
- Acyl-CoA [endoplasmic reticulum] + 1-acyl-sn-glycerol 3-phosphate [endoplasmic reticulum] + 5.8851e-06 prot_Q9US27 [cytoplasm] => CoA [endoplasmic reticulum] + 1,2-diacyl-sn-glycerol 3-phosphate [endoplasmic reticulum]. acyl-CoA:sn-glycerol-3-phosphate 1-O-acyltransferase (No1), encoded by LOA1 [LOA1_SCHPO].
- CoA [endoplasmic reticulum] + 1,2-diacyl-sn-glycerol 3-phosphate [endoplasmic reticulum] + 5.3112e-05 prot_Q9US27 [cytoplasm] => Acyl-CoA [endoplasmic reticulum] + 1-acyl-sn-glycerol 3-phosphate [endoplasmic reticulum]. acyl-CoA:sn-glycerol-3-phosphate 1-O-acyltransferase (reversible) (No1), encoded by LOA1 [LOA1_SCHPO].
- => prot_Q9US33 in the cytoplasm. prot_Q9US33_exchange, encoded by SAT_SCHPO.
- => prot_Q9US35 in the cytoplasm. prot_Q9US35_exchange, encoded by DSD1 [DSD1_SCHPO].
- => prot_Q9US47 in the cytoplasm. prot_Q9US47_exchange, encoded by UGA2 [SSDH1_SCHPO].
- => prot_Q9US55 in the cytoplasm. prot_Q9US55_exchange, encoded by ROT2 [GLU2A_SCHPO].
- => prot_Q9USD4 in the cytoplasm. prot_Q9USD4_exchange, encoded by ALG12 [ALG12_SCHPO].
- => prot_Q9USJ1 in the cytoplasm. prot_Q9USJ1_exchange, encoded by TUM1 [THTM_SCHPO].
- => prot_Q9USJ4 in the cytoplasm. prot_Q9USJ4_exchange, encoded by NTE1 [NTE1_SCHPO].
- => prot_Q9USJ5 in the cytoplasm. prot_Q9USJ5_exchange, encoded by HEM12 [DCUP_SCHPO].
- => prot_Q9USJ6 in the cytoplasm. prot_Q9USJ6_exchange, encoded by LOT6 [FMNR_SCHPO].
- => prot_Q9USK0 in the cytoplasm. prot_Q9USK0_exchange, encoded by IPK1 [IPK1_SCHPO].
- => prot_Q9USL3 in the cytoplasm. prot_Q9USL3_exchange, encoded by ISM1 [SYIM_SCHPO].
- => prot_Q9USL6 in the cytoplasm. prot_Q9USL6_exchange, encoded by YJK5_SCHPO.
- => prot_Q9USN0 in the cytoplasm. prot_Q9USN0_exchange, encoded by GPI10 [GPI10_SCHPO].
- => prot_Q9USN5 in the cytoplasm. prot_Q9USN5_exchange, encoded by GDH2 [GDH2_SCHPO].
- => prot_Q9USN7 in the cytoplasm. prot_Q9USN7_exchange, encoded by HST2 [HST2_SCHPO].
- => prot_Q9USP2 in the cytoplasm. prot_Q9USP2_exchange, encoded by YND1 [YND1_SCHPO].
- => prot_Q9USP8 in the cytoplasm. prot_Q9USP8_exchange, encoded by IDH2 [IDH2_SCHPO].
- => prot_Q9USQ7 in the cytoplasm. prot_Q9USQ7_exchange, encoded by DPH6 [DPH6_SCHPO].
- ammonium + ATP + Peptide diphthine + 5.2709e-06 prot_Q9USQ7 => AMP + diphosphate + H+ + Peptide diphthamide in the cytoplasm. diphthine:ammonia ligase (AMP-forming) (No1), encoded by DPH6 [DPH6_SCHPO].
- => prot_Q9USR3 in the cytoplasm. prot_Q9USR3_exchange, encoded by STT4 [STT4_SCHPO].
- => prot_Q9USS0 in the cytoplasm. prot_Q9USS0_exchange, encoded by PNC1 [PNC1_SCHPO].
- => prot_Q9USY1 in the cytoplasm. prot_Q9USY1_exchange, encoded by YOW5_SCHPO.
- => prot_Q9UT09 in the cytoplasm. prot_Q9UT09_exchange, encoded by ARO4 [AROG_SCHPO].
- => prot_Q9UT19 in the cytoplasm. prot_Q9UT19_exchange, encoded by MET6 [METE_SCHPO].
- => prot_Q9UT25 in the cytoplasm. prot_Q9UT25_exchange, encoded by PAA1 [YFY2_SCHPO].
- => prot_Q9UT28 in the cytoplasm. prot_Q9UT28_exchange, encoded by NNT1 [EFM7_SCHPO].
- => prot_Q9UT35 in the cytoplasm. prot_Q9UT35_exchange, encoded by GDA1 [GDA1_SCHPO].
- H2O [Golgi] + UDP [Golgi] + 7.2527e-08 prot_Q9UT35 [cytoplasm] => H+ [Golgi] + phosphate [Golgi] + UMP [Golgi]. nucleoside diphosphatase (No1), encoded by GDA1 [GDA1_SCHPO].
- GDP [Golgi] + H2O [Golgi] + 7.2527e-08 prot_Q9UT35 [cytoplasm] => GMP [Golgi] + H+ [Golgi] + phosphate [Golgi]. nucleoside-diphosphatase (GDP), Golgi (No1), encoded by GDA1 [GDA1_SCHPO].
- GDP-alpha-D-mannose [cytoplasm] + GMP [Golgi] => GDP-alpha-D-mannose [Golgi] + GMP [cytoplasm]. GDP-mannose antiport, encoded by VRG4 [GMT_SCHPO].
- GDP-alpha-D-mannose [Golgi] => GDP-alpha-D-mannose [cytoplasm]. GDP-alpha-D-mannose transport (reversible), encoded by VRG4 [GMT_SCHPO].
- GDP-alpha-D-mannose [cytoplasm] => GDP-alpha-D-mannose [Golgi]. GDP-alpha-D-mannose transport, encoded by VRG4 [GMT_SCHPO].
- => prot_Q9UT42 in the cytoplasm. prot_Q9UT42_exchange, encoded by LSB6 [LSB6_SCHPO].
- => prot_Q9UT43 in the cytoplasm. prot_Q9UT43_exchange, encoded by DNF3 [YFRD_SCHPO].
- H2O [endoplasmic reticulum membrane] + ATP [endoplasmic reticulum membrane] + phospholipid [endoplasmic reticulum membrane] + 6.8083e-06 prot_Q9UT43 [cytoplasm] => H+ [endoplasmic reticulum membrane] + phosphate [endoplasmic reticulum membrane] + phospholipid [Golgi membrane] + ADP [endoplasmic reticulum membrane]. Probable phospholipid-transporting ATPase DNF3 (EC 3.6.3.1) (Aminophospholipid translocase) (APT) (Phospholipid translocase) (PLT) (No1), encoded by DNF3 [YFRD_SCHPO].
- => prot_Q9UT44 in the cytoplasm. prot_Q9UT44_exchange, encoded by PRO2 [PROA_SCHPO].
- => prot_Q9UT45 in the cytoplasm. prot_Q9UT45_exchange, encoded by DSE4 [ENG1_SCHPO].
- => prot_Q9UT53 in the cytoplasm. prot_Q9UT53_exchange, encoded by NMA1 [NMAH_SCHPO].
- => prot_Q9UT60 in the cytoplasm. prot_Q9UT60_exchange, encoded by XDH_SCHPO.
- => prot_Q9UT61 in the cytoplasm. prot_Q9UT61_exchange, encoded by AMS1 [MAN1_SCHPO].
- H2O [vacuole] + 2-O-(6-phospho-alpha-D-mannosyl)-D-glycerate [vacuole] + 0.0001634 prot_Q9UT61 [cytoplasm] => D-mannose 6-phosphate [vacuole] + D-Glycerate [vacuole]. 2-O-(6-phospho-alpha-D-mannosyl)-D-glycerate 6-phosphomannohydrolase (No1), encoded by AMS1 [MAN1_SCHPO].
- D-mannose 6-phosphate [vacuole] => D-mannose 6-phosphate [cytoplasm]. D-mannose 6-phosphate transport (reversible), no gene assigned.
- D-mannose 6-phosphate [cytoplasm] => D-mannose 6-phosphate [vacuole]. D-mannose 6-phosphate transport, no gene assigned.
- D-mannose 6-phosphate [cytoplasm] => D-mannose 6-phosphate [extracellular]. Mannose 6-phosphate transport via diffusion (extracellular to periplasm) (reversible), no gene assigned.
- D-mannose 6-phosphate [extracellular] => D-mannose 6-phosphate [cytoplasm]. Mannose 6-phosphate transport via diffusion (extracellular to periplasm), no gene assigned.
- H2O [vacuole] + alpha-D-mannoside [vacuole] + 0.0001634 prot_Q9UT61 [cytoplasm] => alpha-D-mannopyranose [vacuole] + non glycosylated sugar acceptor [vacuole]. Alpha-mannosidase (EC 3.2.1.24) (Alpha-D-mannoside mannohydrolase) (No1), encoded by AMS1 [MAN1_SCHPO].
- => prot_Q9UT77 in the cytoplasm. prot_Q9UT77_exchange, encoded by PET112 [GATB_SCHPO].
- => prot_Q9UT88 in the cytoplasm. prot_Q9UT88_exchange, encoded by ERG8 [ERG8_SCHPO].
- => prot_Q9UT98 in the cytoplasm. prot_Q9UT98_exchange, encoded by POS5 [POS5_SCHPO].
- => prot_Q9UTB2 in the cytoplasm. prot_Q9UTB2_exchange, encoded by DIA4 [SYSM_SCHPO].
- => prot_Q9UTB3 in the cytoplasm. prot_Q9UTB3_exchange, encoded by DEG1 [YL85_SCHPO].
- => prot_Q9UTD0 in the cytoplasm. prot_Q9UTD0_exchange, encoded by FOL3 [FOLD_SCHPO].
- => prot_Q9UTE2 in the cytoplasm. prot_Q9UTE2_exchange, encoded by HEM13 [HEM6_SCHPO].
- => prot_Q9UTF7 in the cytoplasm. prot_Q9UTF7_exchange, encoded by ELO2 [ELOH1_SCHPO].
- => prot_Q9UTG1 in the cytoplasm. prot_Q9UTG1_exchange, encoded by PNP1 [PNPH_SCHPO].
- => prot_Q9UTG6 in the cytoplasm. prot_Q9UTG6_exchange, encoded by FMT1 [FMT_SCHPO].
- => prot_Q9UTI0 in the cytoplasm. prot_Q9UTI0_exchange, encoded by URA4 [PYRC_SCHPO].
- => prot_Q9UTI3 in the cytoplasm. prot_Q9UTI3_exchange, encoded by ARD1 [ARD1_SCHPO].
- => prot_Q9UTI6 in the cytoplasm. prot_Q9UTI6_exchange, encoded by ECT1 [ECT1_SCHPO].
- => prot_Q9UTI7 in the cytoplasm. prot_Q9UTI7_exchange, encoded by CDC21 [TYSY_SCHPO].
- => prot_Q9UTJ2 in the cytoplasm. prot_Q9UTJ2_exchange, encoded by SEC53 [PMM_SCHPO].
- => prot_Q9UTJ7 in the cytoplasm. prot_Q9UTJ7_exchange, encoded by SDH1 [SDHA_SCHPO].
- => prot_Q9UTK3 in the cytoplasm. prot_Q9UTK3_exchange, encoded by NPT1 [NPT1_SCHPO].